Base excision repair - Gracilibacillus caseinilyticus
KEGG pathway gcs03410
Organism: Gracilibacillus caseinilyticus (Prokaryotes > Bacteria > Bacilli > Gracilibacillus)
Projected from a reference pathway through KEGG orthologs, so not all of it need apply to this organism.
Class: Genetic Information Processing > Replication and repair

[Genes]
  MUN88_15330: deoxyribonuclease IV [K01151; EC 3.1.21.2]
  MUN88_21225: DNA-3-methyladenine glycosylase I [K01246; EC 3.2.2.20]
  MUN88_01555: DNA-3-methyladenine glycosylase [K01247; EC 3.2.2.21]
  ligA (MUN88_02175): NAD-dependent DNA ligase LigA [K01972; EC 6.5.1.2]
  polA (MUN88_13940): DNA polymerase I [K02335; EC 2.7.7.7]
  mutY (MUN88_01400): A/G-specific adenine glycosylase [K03575; EC 3.2.2.31]
  MUN88_02595: uracil-DNA glycosylase [K03648; EC 3.2.2.27]
  recJ (MUN88_14805): single-stranded-DNA-specific exonuclease [K07462; EC 3.1.-.-]
  mutM (MUN88_13945): DNA-formamidopyrimidine glycosylase [K10563; EC 3.2.2.23, 4.2.99.18]
  nth (MUN88_16320): endonuclease III [K10773; EC 3.2.2.-, 4.2.99.18]
